Organism: Glycine max
Source: MapMan bin assignment (MapMan store resource 533)

Genes assigned to this bin (4):
- LOC100793807 (DEAD-box ATP-dependent RNA helicase 27)
- LOC100797375 (DEAD-box ATP-dependent RNA helicase 27)
- LOC100798290 (DEAD-box ATP-dependent RNA helicase 27)
- LOC100798885 (DEAD-box ATP-dependent RNA helicase 27)

MapMan bin: RNA processing > mRNA silencing > miRNA pathway > miRNA biogenesis > regulatory RNA helicase (RH27/RH51)
Identifier: 16.5.2.1.7
Parent bin: RNA processing > mRNA silencing > miRNA pathway > miRNA biogenesis
